Adenosylcobalamin biosynthesis in Pseudooceanicola marinus

Class: Cofactor biosynthesis. Proteins placed by automatic annotation (unreviewed entries).

Sub-pathway: cob(II)yrinate a,c-diamide from precorrin-2 (aerobic route)
Step 9 of 10: hydrogenobyrinic acid a,c-diamide synthase (glutamine-hydrolyzing) (EC 6.3.5.9). Genes: cobB_1 (PSM7751_00441, A0A1X6YAR8)
  hydrogenobyrinate + 2 L-glutamine + 2 ATP + 2 H2O = hydrogenobyrinate a,c-diamide + 2 L-glutamate + 2 ADP + 2 phosphate + 2 H(+) [RHEA:12544]

Sub-pathway: adenosylcobalamin from cob(II)yrinate a,c-diamide
Step 2 of 7: corrinoid adenosyltransferase (EC 2.5.1.17). Genes: cobO (PSM7751_00428, A0A1X6YAI6), PSM7751_03900 (A0A1X7A6T7)
  2 cob(II)alamin + reduced [electron-transfer flavoprotein] + 2 ATP = 2 adenosylcob(III)alamin + 2 triphosphate + oxidized [electron-transfer flavoprotein] + 3 H(+) [RHEA:28671]
  2 cob(II)yrinate a,c diamide + reduced [electron-transfer flavoprotein] + 2 ATP = 2 adenosylcob(III)yrinate a,c-diamide + 2 triphosphate + oxidized [electron-transfer flavoprotein] + 3 H(+) [RHEA:11528]
Step 5 of 7: adenosylcobinamide-phosphate guanylyltransferase (EC 2.7.7.62); adenosylcobinamide kinase (EC 2.7.1.156). Genes: cobP (PSM7751_01701, A0A1X6Z2G5)
  adenosylcob(III)inamide phosphate + GTP + H(+) = adenosylcob(III)inamide-GDP + diphosphate [RHEA:22712]
  adenosylcob(III)inamide + ATP = adenosylcob(III)inamide phosphate + ADP + H(+) [RHEA:15769]
  adenosylcob(III)inamide + GTP = adenosylcob(III)inamide phosphate + GDP + H(+) [RHEA:15765]
Step 7 of 7: adenosylcobinamide-GDP ribazoletransferase (EC 2.7.8.26). Genes: cobS_1 (PSM7751_01340, A0A1X6YUE1)
  alpha-ribazole 5'-phosphate + adenosylcob(III)inamide-GDP = adenosylcob(III)alamin 5'-phosphate + GMP + H(+) [RHEA:23560]
  alpha-ribazole + adenosylcob(III)inamide-GDP = adenosylcob(III)alamin + GMP + H(+) [RHEA:16049]

Not placed at a step:
Other members. Genes: cobI (PSM7751_00435, A0A1X6YAD8), cobH (PSM7751_00434, A0A1X6YAK6), cobK (PSM7751_00437, A0A1X6YAL6), cobL (PSM7751_00438, A0A1X6YAV0), cobJ (PSM7751_00436, A0A1X6YB50), cobM (PSM7751_00440, A0A1X6YCU2), cobQ (PSM7751_01550, A0A1X6YZR7), cobD (PSM7751_03395, A0A1X6ZZ51)
